Organism: Rattus norvegicus (translated from human by orthology)
Evidence: text mining, prediction, high-throughput screens or automatic expansion of pathway diagrams; not curated as such by hand

Text-mined or predicted regulation:
- Transcription factors without a cited paper, each regulates transcription of [this gene product]: A0A8I5ZMQ8, Egr1, Ets1, Gata3, Hnf4a [PAZAR, DoRothEA confidence D]; Esrra [ENCODE-proximal]; Hnf4g [ReMap, DoRothEA confidence D]

Target: A6IKI3
Identifier: A6IKI3